A KEGG organism pathway
Organism: Dictyostelium discoideum (cellular slime mold) (Eukaryotes > Protists > Amoebozoa > Dictyostelia)
The steps and any description are KEGG's general ones. This genome's genes are matched to them by orthology.

[Reactions]
* 2-Aminoethylphosphonate => CMP-2-aminoethylphosphonate. CTP + 2-Aminoethylphosphonate <=> Diphosphate + CMP-2-aminoethylphosphonate (R04247, EC 2.7.7.14). Catalysed by ethanolamine-phosphate cytidylyltransferase: pctA (DDB_G0270298).
* CMP-2-aminoethylphosphonate => Diacylglyceryl-2-aminoethylphosphonate. CMP-2-aminoethylphosphonate + 1,2-Diacyl-sn-glycerol <=> CMP + Diacylglyceryl-2-aminoethylphosphonate (R04920, EC 2.7.8.1). Catalysed by ethanolaminephosphotransferase: captB (DDB_G0278947), captA (DDB_G0271794), captC (DDB_G0276763).
* N-Trimethyl-2-aminoethylphosphonate => CMP-N-trimethyl-2-aminoethylphosphonate. CTP + N-Trimethyl-2-aminoethylphosphonate <=> Diphosphate + CMP-N-trimethyl-2-aminoethylphosphonate (R02590, EC 2.7.7.15). Catalysed by choline-phosphate cytidylyltransferase: DDB_G0290229.

The pathway described above: Phosphonate and phosphinate metabolism - Dictyostelium discoideum (cellular slime mold)
KEGG pathway ddi00440
Class: Metabolism > Metabolism of other amino acids

Natural products containing carbon-phosphorous bonds, so-called C-P compounds, are derivatives of phosphonate and phosphinate with substitution of alkyl group for hydrogen of phosphorus-hydrogen bonds. C-P compounds have been found in many organisms, but only protists and bacteria, mostly Actinobacteria, have biosynthetic capacity. A common reaction in the biosynthetic pathway is C-P bond forming reaction from phosphoenolpyruvate (PEP) to phosphonopyruvate (PnPy) catalyzed by PEP phosphomutase. 2-Aminoethylphosphonate (AEP) is the most abundant C-P compound in the natural world. AEP derivatives include phosphonoprotein, phosphonoglycan, and phosphonolipid. Other known C-P compounds are bioactive substances used in medicine (antibiotics) and agriculture (herbicide) such as fosfomycin, FR-33289, rhizocticin, and bialaphos.
